Leucine biosynthesis

Organism: Oryza glumaepatula
Source: Plant Reactome R-OGU-1119540; GO: L-leucine biosynthetic process (GO:0009098)

Inferred computationally, by protein orthology, from the curated rice pathway; names of forms and residue numbers follow that pathway's proteins.

Part of: Amino acid biosynthesis

Steps, following the curated links (steps without a link are placed after those that make their inputs):

Step 1: 2-isopropylmalate synthase
Reaction: KIV + Ac-CoA + H2O => 2-isopropylmalate + CoA-SH
Takes place in: cytosol
Catalysed by: Homologues of 2-isopropylmalate synthase B (LOC_OS11G04670.1), 2-isopropylmalate synthase activity (EC 2.3.3.13)
Where:
  KIV = 3-methyl-2-oxobutanoate
  Ac-CoA = acetyl-CoA(4-)
  2-isopropylmalate = (2S)-2-isopropylmalate(2-)
  CoA-SH = coenzyme A(4-)
  Homologues of 2-isopropylmalate synthase B (LOC_OS11G04670.1) = any of OGLUM12G03000, OGLUM11G02380
Follows, from another pathway: dihydroxy-acid dehydratase (in Valine biosynthesis)
Leads to: step 2

Step 2: 3-isopropylmalate dehydratase
Reaction: 2-isopropylmalate => 3-isopropylmalate
Takes place in: cytosol
Catalysed by: 3-isopropylmalate dehydratase, 3-isopropylmalate dehydratase activity (EC 4.2.1.33)
Where:
  3-isopropylmalate = (2R,3S)-3-isopropylmalate(2-)
  3-isopropylmalate dehydratase = any of OGLUM03G02850, OGLUM08G05540, OGLUM02G01830, OGLUM02G26890
Leads to: step 3

Step 3: 3-isopropylmalate dehydrogenase
Reaction: 3-isopropylmalate + NAD+ => 2-isopropyl-3-oxosuccinate + NADH + H+
Takes place in: cytosol
Catalysed by: 3-isopropylmalate dehydrogenase [mitochondrial matrix], 3-isopropylmalate dehydrogenase activity (EC 1.1.1.85)
Where:
  2-isopropyl-3-oxosuccinate = (2S)-2-isopropyl-3-oxosuccinate(2-)
  3-isopropylmalate dehydrogenase = any of OGLUM04G16080, OGLUM01G12620, OGLUM02G23050

Step 4: Branched-chain amino acid aminotransferase
Reaction: KIC + L-Glu => L-Leu + 2OG
Takes place in: cytosol
Catalysed by: branched-chain-amino-acid transaminase, branched-chain-amino-acid:2-oxoglutarate transaminase activity (EC 2.6.1.42)
Where:
  KIC = 4-methyl-2-oxopentanoate
  L-Glu = L-glutamate(1-)
  L-Leu = L-leucine zwitterion
  2OG = 2-oxoglutarate(2-)
  branched-chain-amino-acid transaminase = any of OGLUM04G21470, OGLUM03G00360

Genes (11): OGLUM01G12620, OGLUM02G01830, OGLUM02G23050, OGLUM02G26890, OGLUM03G00360, OGLUM03G02850, OGLUM04G16080, OGLUM04G21470, OGLUM08G05540, OGLUM11G02380, OGLUM12G03000